Pyridoxal 5'-phosphate salvage in Caballeronia humi

Class: Cofactor metabolism. Proteins placed by automatic annotation (unreviewed entries).

Sub-pathway: pyridoxal 5'-phosphate from pyridoxal
Step 1 of 1: pyridoxal kinase (EC 2.7.1.35). Genes: pdxY (AWB65_02113, A0A158GJI6)
  pyridoxal + ATP = pyridoxal 5'-phosphate + ADP + H(+) [RHEA:10224]

Sub-pathway: pyridoxal 5'-phosphate from pyridoxine 5'-phosphate
Step 1 of 1: pyridoxal 5'-phosphate synthase (EC 1.4.3.5). Genes: pdxH (AWB65_00243, A0A158EUY5)
  pyridoxine 5'-phosphate + O2 = pyridoxal 5'-phosphate + H2O2 [RHEA:15149]
  pyridoxamine 5'-phosphate + O2 + H2O = pyridoxal 5'-phosphate + H2O2 + NH4(+) [RHEA:15817]
